Organism: Oryza brachyantha
Source: MapMan bin assignment (PLAZA 5.0)

Genes assigned to this bin (1):
- OB09G15510

MapMan bin: Protein modification > phosphorylation > TKL protein kinase superfamily > RLCK-VII receptor-like protein kinase families > receptor-like protein kinase (RLCK-VIIb)
Identifier: 18.4.1.37.2
Parent bin: Protein modification > phosphorylation > TKL protein kinase superfamily > RLCK-VII receptor-like protein kinase families
